# Lipid metabolism > phytosterol biosynthesis > phytosterol glycosylation > UDP-glucose:sterol glucosyltransferase

Organism: Triticum aestivum
Source: MapMan bin assignment (PLAZA 5.0)

Genes assigned to this bin (5):
- LOC123186951 (sterol 3-beta-glucosyltransferase UGT80A2)
- LOC123071544 (sterol 3-beta-glucosyltransferase UGT80B1)
- LOC123079880 (sterol 3-beta-glucosyltransferase UGT80B1)
- LOC123062722 (sterol 3-beta-glucosyltransferase UGT80B1)
- LOC123038720 (sterol 3-beta-glucosyltransferase UGT80A2-like)

Identifier: 5.5.3.1
Parent bin: Lipid metabolism > phytosterol biosynthesis > phytosterol glycosylation
